A KEGG organism pathway
Organism: Thiomicrospira sp. S5 (Prokaryotes > Bacteria > other Gammaproteobacteria > Thiomicrospira)
The steps and any description are KEGG's general ones. This genome's genes are matched to them by orthology.

## Genes
AYJ59_08120: endonuclease III [K10773; EC 3.2.2.-, 4.2.99.18]
AYJ59_11405: uracil-DNA glycosylase [K03648; EC 3.2.2.27]
AYJ59_12770: A/G-specific adenine glycosylase [K03575; EC 3.2.2.31]
AYJ59_02555: formamidopyrimidine-DNA glycosylase [K10563; EC 3.2.2.23, 4.2.99.18]
AYJ59_03525: formamidopyrimidine-DNA glycosylase [K10563; EC 3.2.2.23, 4.2.99.18]
AYJ59_12465: 3-methyladenine DNA glycosylase [K01246; EC 3.2.2.20]
AYJ59_01770: exodeoxyribonuclease III [K01142; EC 3.1.11.2]
AYJ59_00330: DNA polymerase I [K02335; EC 2.7.7.7]
AYJ59_07005: phosphoesterase [K07462; EC 3.1.-.-]
ligA (AYJ59_07050): DNA ligase (NAD(+)) LigA [K01972; EC 6.5.1.2]

This pathway is Base excision repair - Thiomicrospira sp. S5.
KEGG pathway thio03410
Class: Genetic Information Processing > Replication and repair

Base excision repair (BER) is the predominant DNA damage repair pathway for the processing of small base lesions, derived from oxidation and alkylation damages. BER is normally defined as DNA repair initiated by lesion-specific DNA glycosylases and completed by either of the two sub-pathways: short-patch BER where only one nucleotide is replaced and long-patch BER where 2-13 nucleotides are replaced. Each sub-pathway of BER relies on the formation of protein complexes that assemble at the site of the DNA lesion and facilitate repair in a coordinated fashion. This process of complex formation appears to provide an increase in specificity and efficiency to the BER pathway, thereby facilitating the maintenance of genome integrity by preventing the accumulation of highly toxic repair intermediates.
